Phospholipid metabolism in Oceanobacillus picturae

Class: Lipid metabolism. Proteins placed by automatic annotation (unreviewed entries).

Member: acyl phosphate:glycerol-3-phosphate acyltransferase (EC 2.3.1.275). Genes: plsY_1 (BN988_00579, W9AGT9), plsY_2 (BN988_02588, W9BCK1)
  an acyl phosphate + sn-glycerol 3-phosphate = a 1-acyl-sn-glycero-3-phosphate + phosphate [RHEA:34075]
Member: phosphate acyltransferase (EC 2.3.1.274). Genes: plsX (BN988_00727, W9B6J2)
  a fatty acyl-[ACP] + phosphate = an acyl phosphate + holo-[ACP] [RHEA:42292]
